One subsystem of EMBL GEMs Streptomyces mobaraensis NBRC 13819 DSM 40847, a genome-scale metabolic model of Streptomyces mobaraensis NBRC 13819 DSM 40847: 119 reactions and 112 genes.
The model file names no subsystems; reactions are grouped by the subsystem or pathway that their identifiers have in BiGG, VMH, KEGG or MetaCyc, so a group may be only a fragment of its pathway.

1. 4-amino-4-deoxychorismate synthase, EC 2.6.1.85
   Chorismate + L-Glutamine -> 4-amino-4-deoxychorismate + L-Glutamate  (cytosol)
   Genes: WP_004939914.1 and WP_040888959.1

2. 4-aminobenzoate synthase, EC 4.1.3.38
   4-amino-4-deoxychorismate -> 4-Aminobenzoate + H+ + Pyruvate  (cytosol)

3. Dihydropteroate synthase, EC 2.5.1.15
   4-Aminobenzoate + 6-hydroxymethyl-dihydropterin pyrophosphate -> Dihydropteroate + Diphosphate  (cytosol)
   Genes: WP_004950269.1 or WP_078587744.1

4. Dihydrofolate synthase, EC 6.3.2.17
   ATP + Dihydropteroate + L-Glutamate -> ADP + 7,8-Dihydrofolate + H+ + Phosphate  (cytosol)
   Genes: WP_004950897.1

5. Dihydrofolate reductase, EC 1.5.1.3
   7,8-Dihydrofolate + H+ + NADPH <-> NADP+ + 5,6,7,8-Tetrahydrofolate  (cytosol)

6. 1-deoxy-D-xylulose 5-phosphate synthase, EC 2.2.1.7
   Glyceraldehyde 3-phosphate + H+ + Pyruvate -> CO2 + 1-deoxy-D-xylulose 5-phosphate  (cytosol)
   Genes: WP_004943726.1 or WP_051072765.1

7. 1-deoxy-D-xylulose reductoisomerase, EC 1.1.1.267
   1-deoxy-D-xylulose 5-phosphate + H+ + NADPH -> 2-C-methyl-D-erythritol 4-phosphate + NADP+  (cytosol)
   Genes: WP_004950020.1

8. 2-C-methyl-D-erythritol 4-phosphate cytidylyltransferase, EC 2.7.7.60
   2-C-methyl-D-erythritol 4-phosphate + CTP + H+ -> 4-(cytidine 5'-diphospho)-2-C-methyl-D-erythritol + Diphosphate  (cytosol)
   Genes: WP_004943970.1

9. 4-(cytidine 5'-diphospho)-2-C-methyl-D-erythritol kinase, EC 2.7.1.148
   4-(cytidine 5'-diphospho)-2-C-methyl-D-erythritol + ATP -> 2-phospho-4-(cytidine 5'-diphospho)-2-C-methyl-D-erythritol + ADP + H+  (cytosol)
   Genes: WP_004953314.1

10. 2-C-methyl-D-erythritol 2,4-cyclodiphosphate synthase, EC 4.6.1.12
   2-phospho-4-(cytidine 5'-diphospho)-2-C-methyl-D-erythritol -> 2-C-methyl-D-erythritol 2,4-cyclodiphosphate + CMP  (cytosol)
   Genes: WP_040889512.1

11. Pyridoxine 5'-phosphate synthase
   1-deoxy-D-xylulose 5-phosphate + NAD+ + O-Phospho-4-hydroxy-L-threonine -> CO2 + H+ + 2 H2O + NADH + Pyridoxine 5'-phosphate + Phosphate  (cytosol)

12. Pyridoxine 5'-phosphate oxidase, EC 1.4.3.5
   O2 + Pyridoxine 5'-phosphate -> Hydrogen peroxide + Pyridoxal 5'-phosphate  (cytosol)
   Genes: WP_004946105.1

13. D-alanine transaminase
   D-Alanine + Pyridoxal 5'-phosphate -> Pyridoxamine 5'-phosphate + Pyruvate  (cytosol)

14. Hypothetical enyme, EC 3.1.3.74
   H2O + Pyridoxamine 5'-phosphate -> Phosphate + Pyridoxamine  (cytosol)
   Genes: WP_004948942.1

15. Pyridoxamine 5'-phosphate oxidase, EC 1.4.3.5
   H2O + O2 + Pyridoxamine 5'-phosphate -> Hydrogen peroxide + Ammonium + Pyridoxal 5'-phosphate  (cytosol)
   Genes: WP_004946105.1

16. Alanine transaminase
   L-Alanine + Pyridoxal 5'-phosphate -> Pyridoxamine 5'-phosphate + Pyruvate  (cytosol)

17. Pyridoxal 5-phosphate phosphatase, EC 3.1.3.74
   H2O + Pyridoxal 5'-phosphate -> Phosphate + Pyridoxal  (cytosol)
   Genes: WP_004948942.1 or WP_004954107.1 or WP_040891423.1

18. Pyridoxal kinase, EC 2.7.1.35
   ATP + Pyridoxal -> ADP + H+ + Pyridoxal 5'-phosphate  (cytosol)

19. Pyridoxine 5-phosphate phosphatase, EC 3.1.3.74
   H2O + Pyridoxine 5'-phosphate -> Phosphate + Pyridoxine  (cytosol)
   Genes: WP_004948942.1 or WP_040891423.1

20. Thiazole phosphate synthesis
   ATP + L-Cysteine + 1-deoxy-D-xylulose 5-phosphate + L-Tyrosine -> 4-Methyl-5-(2-phosphoethyl)-thiazole + L-Alanine + AMP + CO2 + H+ + H2O + Diphosphate + 4-Hydroxy-benzyl alcohol  (cytosol)
   Genes: WP_004946610.1 or WP_004946614.1

21. Thiamine-phosphate diphosphorylase, EC 2.5.1.3
   2-Methyl-4-amino-5-hydroxymethylpyrimidine diphosphate + 4-Methyl-5-(2-phosphoethyl)-thiazole + H+ -> Diphosphate + Thiamin monophosphate  (cytosol)
   Genes: WP_004946602.1 or WP_040889188.1

22. Thiamine-phosphate kinase, EC 2.7.4.16
   ATP + Thiamin monophosphate -> ADP + Thiamine diphosphate  (cytosol)
   Genes: WP_004942811.1

23. Acidphosphatase, EC 3.1.3.2
   2 H2O + Thiamine diphosphate -> H+ + 2 Phosphate + Thiamin  (cytosol)
   Genes: WP_004946895.1

24. Thiamine kinase, EC 2.7.1.89
   ATP + Thiamin -> ADP + H+ + Thiamin monophosphate  (cytosol)

25. Gamma-glutamylcysteine synthetase, EC 6.3.2.2
   ATP + L-Cysteine + L-Glutamate -> ADP + Gamma-L-Glutamyl-L-cysteine + H+ + Phosphate  (cytosol)
   Genes: WP_040887455.1

26. Glutathione synthetase, EC 6.3.2.3
   ATP + Gamma-L-Glutamyl-L-cysteine + Glycine -> ADP + Reduced glutathione + H+ + Phosphate  (cytosol)

27. Formaldehyde glutathione ligase (spontaneous), EC 4.4.1.22
   Formaldehyde + Reduced glutathione <-> Hydroxymethylglutathione  (cytosol)
   Genes: none (spontaneous)

28. Formaldehyde dehydrogenase, EC 1.1.1, 1.1.1.284
   Hydroxymethylglutathione + NAD+ <-> S-Formylglutathione + H+ + NADH  (cytosol)
   Genes: WP_004945988.1

29. S-Formylglutathione hydralase, EC 3.1.2.12
   S-Formylglutathione + H2O -> Formate + Reduced glutathione + H+  (cytosol)

30. Glutathione oxidoreductase, EC 1.8.1.7
   Oxidized glutathione + H+ + NADPH <-> 2 Reduced glutathione + NADP+  (cytosol)

31. Glutamyl-tRNA synthetase, EC 6.1.1.24
   ATP + L-Glutamate + TRNA (Glu) -> AMP + L-Glutamyl-tRNA(Glu) + Diphosphate  (cytosol)

32. Glutamyl-tRNA reductase, EC 1.2.1.70
   L-Glutamyl-tRNA(Glu) + H+ + NADPH -> L-Glutamate 1-semialdehyde + NADP+ + TRNA (Glu)  (cytosol)
   Genes: WP_004943567.1

33. Glutamate-1-semialdehyde aminotransferase, EC 5.4.3.8
   L-Glutamate 1-semialdehyde <-> 5-Amino-4-oxopentanoate  (cytosol)
   Genes: WP_004951007.1 or WP_051072568.1

34. Porphobilinogen synthase, EC 4.2.1.24
   2 5-Amino-4-oxopentanoate -> H+ + 2 H2O + Porphobilinogen  (cytosol)
   Genes: WP_004943579.1

35. Hydroxymethylbilane synthase, EC 4.3.1.8
   H2O + 4 Porphobilinogen -> Hydroxymethylbilane + 4 Ammonium  (cytosol)
   Genes: WP_004943570.1

36. Uroporphyrinogen-III synthase, EC 4.2.1.75
   Hydroxymethylbilane -> H2O + Uroporphyrinogen III  (cytosol)
   Genes: WP_004943574.1

37. Uroporphyrinogen methyltransferase, EC 2.1.1.107
   2 S-Adenosyl-L-methionine + Uroporphyrinogen III -> 2 S-Adenosyl-L-homocysteine + Dihydrosirohydrochlorin + H+  (cytosol)
   Genes: WP_004942273.1

38. Sirohydrochlorin dehydrogenase (NAD), EC 1.3.1.76
   Dihydrosirohydrochlorin + NAD+ -> H+ + NADH + Sirohydrochlorin  (cytosol)
   Genes: WP_004942273.1

39. Sirohydrochlorin ferrochelatase, EC 4.99.1.4
   Fe2+ + Sirohydrochlorin -> 3 H+ + Siroheme  (cytosol)
   Genes: WP_004942273.1

40. SHCHD3
   Dihydrosirohydrochlorin + NAD+ -> H+ + NADH + Sirohydrochlorin 2  (cytosol)
   Genes: WP_004942273.1

41. Uroporphyrinogen decarboxylase (uroporphyrinogen III), EC 4.1.1.37
   4 H+ + Uroporphyrinogen III -> 4 CO2 + Coproporphyrinogen III  (cytosol)
   Genes: WP_004950074.1 or WP_051072697.1

42. Coproporphyrinogen oxidase (O2 required), EC 1.3.3.3
   Coproporphyrinogen III + 2 H+ + O2 -> 2 CO2 + 2 H2O + Protoporphyrinogen IX  (cytosol)
   Genes: WP_004944390.1 or WP_004947023.1 or WP_004950539.1

43. Protoporphyrinogen oxidase (aerobic), EC 1.3.3.4
   1.5 O2 + Protoporphyrinogen IX -> 3 H2O + Protoporphyrin  (cytosol)
   Genes: WP_004950064.1 or WP_078588279.1

44. Ferrochelatase, EC 4.99.1.1
   Fe2+ + Protoporphyrin -> 2 H+ + Protoheme  (cytosol)
   Genes: WP_004949321.1 or WP_004950544.1

45. Oxygen Independent coproporphyrinogen-III oxidase, EC 1.3.99.22
   2 S-Adenosyl-L-methionine + Coproporphyrinogen III -> 2 CO2 + 2 5'-Deoxyadenosine + 2 L-Methionine + Protoporphyrinogen IX  (cytosol)
   Genes: WP_004947023.1

46. 5'-deoxyadenosine nuclosidase
   5'-Deoxyadenosine + H2O -> 5'-deoxyribose + Adenine  (cytosol)

47. O-Phospho-4-hydroxy-L-threonine:2-oxoglutarate aminotransferase, EC 2.6.1.52
   L-Glutamate + 2-Oxo-3-hydroxy-4-phosphobutanoate <-> 2-Oxoglutarate + O-Phospho-4-hydroxy-L-threonine  (cytosol)
   Genes: WP_004937881.1 or WP_004953478.1

48. 4-Hydroxy-L-threonine synthase, EC 4.2.3.1
   H2O + O-Phospho-4-hydroxy-L-threonine -> 4-Hydroxy-L-threonine + Phosphate  (cytosol)
   Genes: WP_004952497.1

49. 4-Hydroxy-L-threonine kinase, EC 2.7.1
   4-Hydroxy-L-threonine + ATP -> ADP + H+ + O-Phospho-4-hydroxy-L-threonine  (cytosol)

50. S-adenosylmethione:2-demethylmenaquinone methyltransferase
   2-Demethylmenaquinone 8 + S-Adenosyl-L-methionine -> S-Adenosyl-L-homocysteine + H+ + Menaquinone 8  (cytosol)
   Genes: WP_004937883.1

51. 4-amino-2-methyl-5-phosphomethylpyrimidine synthetase
   5-amino-1-(5-phospho-D-ribosyl)imidazole + H2O -> 4-Amino-2-methyl-5-phosphomethylpyrimidine + 2 Formate + 4 H+  (cytosol)
   Genes: WP_004948376.1

52. Phosphomethylpyrimidine kinase, EC 2.7.4.7
   4-Amino-2-methyl-5-phosphomethylpyrimidine + ATP -> 2-Methyl-4-amino-5-hydroxymethylpyrimidine diphosphate + ADP  (cytosol)
   Genes: WP_040889188.1

53. 2-Methyl-4-amino-5-hydroxymethylpyrimidine diphosphatase
   2-Methyl-4-amino-5-hydroxymethylpyrimidine diphosphate + H2O -> 4-Amino-2-methyl-5-phosphomethylpyrimidine + H+ + Phosphate  (cytosol)
   Genes: WP_004954107.1

54. 4-amino-2-methyl-5-phosphomethylpyrimidine synthetase
   5-amino-1-(5-phospho-D-ribosyl)imidazole + H2O + NAD+ -> 4-Amino-2-methyl-5-phosphomethylpyrimidine + 2 Formate + 3 H+ + NADH  (cytosol)
   Genes: WP_004948376.1

55. Aspartate 1-decarboxylase, EC 4.1.1.15
   L-Aspartate + H+ -> Beta-Alanine + CO2  (cytosol)
   Genes: WP_004953733.1 or WP_004954456.1

56. Pantothenate synthase, EC 6.3.2.1
   Beta-Alanine + ATP + (R)-Pantoate -> AMP + H+ + (R)-Pantothenate + Diphosphate  (cytosol)
   Genes: WP_040888123.1 or WP_040891126.1

57. Pantothenate kinase, EC 2.7.1.33
   ATP + (R)-Pantothenate -> D-4'-Phosphopantothenate + ADP + H+  (cytosol)
   Genes: WP_004940456.1 or WP_051072714.1

58. Phosphopantothenate-cysteine ligase, EC 6.3.2.5
   D-4'-Phosphopantothenate + CTP + L-Cysteine -> N-((R)-4-Phosphopantothenoyl)-L-cysteine + CMP + H+ + Diphosphate  (cytosol)
   Genes: WP_004948653.1

59. Phosphopantothenoylcysteine decarboxylase, EC 4.1.1.36
   N-((R)-4-Phosphopantothenoyl)-L-cysteine + H+ -> CO2 + Pantetheine 4'-phosphate  (cytosol)
   Genes: WP_004948653.1

60. Pantetheine-phosphate adenylyltransferase, EC 2.7.7.3
   ATP + H+ + Pantetheine 4'-phosphate -> Dephospho-CoA + Diphosphate  (cytosol)
   Genes: WP_040889183.1

61. Dephospho-CoA kinase, EC 2.7.1.24
   ATP + Dephospho-CoA -> ADP + CoA + H+  (cytosol)
   Genes: WP_004948071.1

62. L-aspartate oxidase, EC 1.5.99
   L-Aspartate + Fumarate -> H+ + Iminoaspartate + Succinate  (cytosol)
   Genes: WP_004940452.1

63. Quinolinate synthase, EC 2.5.1.72
   Dihydroxyacetone phosphate + Iminoaspartate -> 2 H2O + Phosphate + Quinolinate  (cytosol)
   Genes: WP_078588068.1

64. Nicotinate-nucleotide diphosphorylase (carboxylating), EC 2.4.2.19
   2 H+ + 5-Phospho-alpha-D-ribose 1-diphosphate + Quinolinate -> CO2 + Nicotinate D-ribonucleotide + Diphosphate  (cytosol)
   Genes: WP_004940454.1

65. Biotin synthase, EC 2.8.1.6
   Dethiobiotin + 2 Sulfur <-> Biotin + Hydrogen sulfide  (cytosol)
   Genes: WP_004946376.1

66. Cobinamide adenyltransferase, EC 2.5.1.17
   ATP + Cobinamide + H+ <-> Adenosyl cobinamide + Inorganic triphosphate  (cytosol)
   Genes: WP_004943233.1

67. Cob(I)alamin adenosyltransferase, EC 2.5.1.17
   ATP + Cob(I)alamin + H+ <-> Adenosylcobalamin + Inorganic triphosphate  (cytosol)
   Genes: WP_004943233.1

68. Cobinamide adenyltransferase
   ATP + Cobinamide + H2O -> Adenosyl cobinamide + Phosphate + Diphosphate  (cytosol)

69. Cob(I)alamin adenosyltransferase, EC 2.5.1.17
   ATP + Cob(I)alamin + H2O -> Adenosylcobalamin + Phosphate + Diphosphate  (cytosol)

70. 3,4-Dihydroxy-2-butanone-4-phosphate synthase, EC 4.1.99.12
   D-Ribulose 5-phosphate -> 3,4-dihydroxy-2-butanone 4-phosphate + Formate + H+  (cytosol)

71. Riboflavin synthase, EC 2.5.1.78
   4-(1-D-Ribitylamino)-5-aminouracil + 3,4-dihydroxy-2-butanone 4-phosphate -> 6,7-Dimethyl-8-(1-D-ribityl)lumazine + 2 H2O + Phosphate  (cytosol)
   Genes: WP_004952252.1 and WP_004952257.1

72. Riboflavin synthase, EC 2.5.1.9
   2 6,7-Dimethyl-8-(1-D-ribityl)lumazine -> 4-(1-D-Ribitylamino)-5-aminouracil + Riboflavin  (cytosol)
   Genes: WP_004952252.1 and WP_004952257.1

73. Riboflavin kinase, EC 2.7.1.26
   ATP + Riboflavin -> ADP + FMN + H+  (cytosol)
   Genes: WP_004946266.1 or WP_004947619.1

74. FMN adenylyltransferase, EC 2.7.7.2
   ATP + FMN + H+ -> FAD + Diphosphate  (cytosol)
   Genes: WP_004947619.1

75. FMN reductase, EC 1.5.1.42
   FMN + H+ + NADH -> Reduced FMN + NAD+  (cytosol)
   Genes: WP_004949192.1 or WP_004952864.1

76. FMN reductase, EC 1.5.1.39
   FMN + H+ + NADPH -> Reduced FMN + NADP+  (cytosol)
   Genes: WP_004949192.1

77. 1-hydroxy-2-methyl-2-(E)-butenyl 4-diphosphate reductase (dmpp), EC 1.17.1.2
   H+ + 1-hydroxy-2-methyl-2-(E)-butenyl 4-diphosphate + NADH -> Dimethylallyl diphosphate + H2O + NAD+  (cytosol)
   Genes: WP_004948073.1 or WP_051072766.1 or WP_078587848.1

78. Dimethylallyltranstransferase, EC 2.5.1.1
   Dimethylallyl diphosphate + Isopentenyl diphosphate -> Geranyl diphosphate + Diphosphate  (cytosol)
   Genes: WP_004954467.1 or WP_078588209.1

79. Geranyltranstransferase, EC 2.5.1.10
   Geranyl diphosphate + Isopentenyl diphosphate -> Farnesyl diphosphate + Diphosphate  (cytosol)
   Genes: WP_004941964.1 or WP_004954467.1 or WP_078588210.1

80. Octaprenyl pyrophosphate synthase, EC 2.5.1.90
   Farnesyl diphosphate + 5 Isopentenyl diphosphate -> All-trans-Octaprenyl diphosphate + 5 Diphosphate  (cytosol)
   Genes: WP_004941721.1

81. 1,4-dihydroxy-2-naphthoate octaprenyltransferase, EC 2.5.1.74
   1,4-Dihydroxy-2-naphthoate + H+ + All-trans-Octaprenyl diphosphate -> 2-Demethylmenaquinol 8 + CO2 + Diphosphate  (cytosol)
   Genes: WP_004943652.1 and WP_040889420.1

82. S-adenosylmethione:2-demthylmenaquinole methyltransferase (menaquinone 8), EC 2.1.1.163
   2-Demethylmenaquinol 8 + S-Adenosyl-L-methionine -> S-Adenosyl-L-homocysteine + H+ + Menaquinol 8  (cytosol)
   Genes: WP_004937883.1 or WP_004948074.1

83. Hydroxybenzoate octaprenyltransferase, EC 2.5.1.39
   4-Hydroxybenzoate + All-trans-Octaprenyl diphosphate -> 3-Octaprenyl-4-hydroxybenzoate + Diphosphate  (cytosol)

84. Octaprenyl-hydroxybenzoate decarboxylase, EC 4.1.1.98
   3-Octaprenyl-4-hydroxybenzoate + H+ -> 2-Octaprenylphenol + CO2  (cytosol)
   Genes: WP_004943649.1 or WP_040889420.1

85. 2-Octaprenylphenol hydroxylase
   2-Octaprenylphenol + 0.5 O2 -> 2-Octaprenyl-6-hydroxyphenol  (cytosol)
   Genes: WP_051072506.1

86. Isopentenyl-diphosphate D-isomerase, EC 5.3.3.2
   Isopentenyl diphosphate <-> Dimethylallyl diphosphate  (cytosol)
   Genes: WP_004946026.1 or WP_004951758.1

87. Erythrose 4-phosphate dehydrogenase, EC 1.2.1.72
   D-Erythrose 4-phosphate + H2O + NAD+ <-> 4-Phospho-D-erythronate + 2 H+ + NADH  (cytosol)

88. Erythronate 4-phosphate (4per) dehydrogenase, EC 1.1.1.290
   4-Phospho-D-erythronate + NAD+ <-> H+ + NADH + 2-Oxo-3-hydroxy-4-phosphobutanoate  (cytosol)

89. FAD reductase, EC 1.5.1.45
   FAD + H+ + NADH -> FADH2 + NAD+  (cytosol)
   Genes: WP_004940798.1

90. Glutathione hydralase (periplasmic), EC 3.4.19, 3.4.19.13
   Reduced glutathione + H2O -> Cys-Gly + L-Glutamate  (periplasm)
   Genes: WP_004940935.1 or WP_040887696.1

91. GTP cyclohydrolase I, EC 3.5.4.16
   GTP + H2O -> 2-Amino-4-hydroxy-6-(erythro-1,2,3-trihydroxypropyl)dihydropteridine triphosphate + Formate + H+  (cytosol)
   Genes: WP_004940397.1

92. Dihydroneopterin triphosphate pyrophosphatase, EC 3.6.1.67
   2-Amino-4-hydroxy-6-(erythro-1,2,3-trihydroxypropyl)dihydropteridine triphosphate + H2O -> Dihydroneopterin monophosphate + H+ + Diphosphate  (cytosol)
   Genes: WP_004937941.1 or WP_004938430.1 or WP_004956142.1

93. Dihydroneopterin monophosphate dephosphorylase, EC 3.6.1.-
   Dihydroneopterin monophosphate + H2O -> Dihydroneopterin + Phosphate  (cytosol)
   Genes: WP_004937638.1 or WP_004939684.1 or WP_004956142.1

94. Dihydroneopterin aldolase reversible, EC 4.1.2.25
   Dihydroneopterin <-> 6-hydroxymethyl dihydropterin + Glycolaldehyde  (cytosol)
   Genes: WP_004940402.1

95. 6-hydroxymethyl-dihydropterin pyrophosphokinase, EC 2.7.6.3
   6-hydroxymethyl dihydropterin + ATP -> 6-hydroxymethyl-dihydropterin pyrophosphate + AMP + H+  (cytosol)
   Genes: WP_004940404.1

96. GTP cyclohydrolase II (25drapp), EC 3.5.4.25
   GTP + 3 H2O -> 2,5-Diamino-6-(ribosylamino)-4-(3H)-pyrimidinone 5'-phosphate + Formate + 2 H+ + Diphosphate  (cytosol)

97. Diaminohydroxyphosphoribosylaminopryrimidine deaminase (25drapp), EC 3.5.4.26
   2,5-Diamino-6-(ribosylamino)-4-(3H)-pyrimidinone 5'-phosphate + H+ + H2O -> 5-Amino-6-(5'-phosphoribosylamino)uracil + Ammonium  (cytosol)
   Genes: WP_004945200.1 or WP_004952259.1

98. 5-amino-6-(5-phosphoribosylamino)uracil reductase, EC 1.1.1.193
   5-Amino-6-(5'-phosphoribosylamino)uracil + H+ + NADPH -> 5-Amino-6-(5'-phosphoribitylamino)uracil + NADP+  (cytosol)
   Genes: WP_004945200.1 or WP_004952259.1 or WP_004956024.1

99. Pyrimidine phosphatase, EC 3.1.3.-
   5-Amino-6-(5'-phosphoribitylamino)uracil + H2O -> 4-(1-D-Ribitylamino)-5-aminouracil + Phosphate  (cytosol)

100. GTP diphosphokinase, EC 2.7.6.5
   ATP + GTP -> AMP + Guanosine 3'-diphosphate 5'-triphosphate + H+  (cytosol)
   Genes: WP_004942351.1

101. Guanosine 3'-diphosphate 5'-triphosphate 3'-diphosphatase, EC 3.1.7.2
   Guanosine 3'-diphosphate 5'-triphosphate + H2O -> GTP + Diphosphate  (cytosol)
   Genes: WP_004948977.1

102. Guanosine-5'-triphosphate,3'-diphosphate diphosphatase, EC 3.6.1.40
   Guanosine 3'-diphosphate 5'-triphosphate + H2O -> H+ + Phosphate + Guanosine 3',5'-bis(diphosphate)  (cytosol)

103. Guanosine-3',5'-bis(diphosphate) 3'-diphosphatase, EC 3.1.7.2
   H2O + Guanosine 3',5'-bis(diphosphate) -> GDP + Diphosphate  (cytosol)
   Genes: WP_004948977.1

104. Hydroxymethylpyrimidine kinase (ATP), EC 2.7.1.49
   4-Amino-5-hydroxymethyl-2-methylpyrimidine + ATP -> 4-Amino-2-methyl-5-phosphomethylpyrimidine + ADP + H+  (cytosol)
   Genes: WP_040889188.1

105. Isochorismate synthase, EC 5.4.4.2
   Chorismate <-> Isochorismate  (cytosol)
   Genes: WP_004954199.1

106. Isochorismatase, EC 3.3.2.1
   H2O + Isochorismate -> 2,3-Dihydro-2,3-dihydroxybenzoate + Pyruvate  (cytosol)
   Genes: WP_004954203.1

107. 2,3-dihydro-2,3-dihydroxybenzoate dehydrogenase, EC 1.3.1.28
   2,3-Dihydro-2,3-dihydroxybenzoate + NAD+ <-> 2,3-Dihydroxybenzoate + H+ + NADH  (cytosol)
   Genes: WP_004949797.1 or WP_040892478.1

108. 2,3-dihydroxybenzoate adenylate synthase, EC 2.7.7.58
   2,3-Dihydroxybenzoate + ATP + H+ -> (2,3-Dihydroxybenzoyl)adenylate + Diphosphate  (cytosol)
   Genes: WP_004954200.1

109. Enterochelin synthase
   3 (2,3-Dihydroxybenzoyl)adenylate + 3 L-seryl-AMP -> 6 AMP + Enterochelin + 9 H+  (cytosol)
   Genes: WP_004948918.1

110. 1-hydroxy-2-methyl-2-(E)-butenyl 4-diphosphate reductase (ipdp), EC 1.17.1.2
   H+ + 1-hydroxy-2-methyl-2-(E)-butenyl 4-diphosphate + NADH -> H2O + Isopentenyl diphosphate + NAD+  (cytosol)
   Genes: WP_004948073.1 or WP_051072766.1 or WP_078587848.1

111. 3-methyl-2-oxobutanoate hydroxymethyltransferase, EC 2.1.2.11
   3-Methyl-2-oxobutanoate + H2O + 5,10-Methylenetetrahydrofolate -> 2-Dehydropantoate + 5,6,7,8-Tetrahydrofolate  (cytosol)
   Genes: WP_040887581.1

112. 2-dehydropantoate 2-reductase, EC 1.1.1.169
   2-Dehydropantoate + H+ + NADPH -> NADP+ + (R)-Pantoate  (cytosol)
   Genes: WP_004948463.1

113. NAD diphosphatase, EC 3.6.1.9
   H2O + NAD+ -> AMP + 2 H+ + NMN  (cytosol)
   Genes: WP_004937439.1 or WP_004949794.1

114. NMN nucleosidase, EC 3.2.2.14
   H2O + NMN -> H+ + Nicotinamide + Alpha-D-Ribose 5-phosphate  (cytosol)

115. Nicotinamidase, EC 3.5.1.19
   H2O + Nicotinamide -> Nicotinate + Ammonium  (cytosol)
   Genes: WP_004951062.1 or WP_040889747.1

116. NAD kinase, EC 2.7.1.23
   ATP + NAD+ -> ADP + H+ + NADP+  (cytosol)
   Genes: WP_004952768.1

117. NAD synthase (nh3), EC 6.3.1.5
   ATP + Deamino-NAD+ + Ammonium -> AMP + H+ + NAD+ + Diphosphate  (cytosol)
   Genes: WP_004938657.1 or WP_004938865.1

118. Ribosylnicotinamide kinase, EC 2.7.1.22
   ATP + N Ribosylnicotinamide C11H15N2O5 -> ADP + H+ + NMN  (cytosol)
   Genes: WP_004939086.1

119. (L-seryl)adenylate synthase
   ATP + H+ + L-Serine <-> Diphosphate + L-seryl-AMP  (cytosol)
   Genes: WP_078588030.1

Subsystem: Cofactor and Prosthetic Group Biosynthesis